# Penicillin and cephalosporin biosynthesis - Amycolatopsis mongoliensis
KEGG pathway amog00311
Organism: Amycolatopsis mongoliensis (Prokaryotes > Bacteria > Actinomycetota > Amycolatopsis)
The steps and any description are KEGG's general ones. This genome's genes are matched to them by orthology.
Class: Metabolism > Biosynthesis of other secondary metabolites

Reactions
Cephalosporin C => Deacetylcephalosporin C. Cephalosporin C + H2O <=> Deacetylcephalosporin C + Acetate (R03062, EC 3.1.1.41). Catalysed by cephalosporin-C deacetylase: QRX60_04605.
Penicillin => 6-Aminopenicillanate. Penicillin + H2O <=> Carboxylate + 6-Aminopenicillanate (R02170, EC 3.5.1.11). Catalysed by penicillin G amidase: QRX60_47675.
Penicillin => Penicilloic acid. Penicillin + H2O <=> Penicilloic acid (R06363, EC 3.5.2.6). Catalysed by beta-lactamase class A: QRX60_24240, QRX60_39725, bla (QRX60_39735).
